L-isoleucine biosynthesis in Moraxella bovoculi 237

Class: Amino-acid biosynthesis. Proteins placed by automatic annotation (unreviewed entries).

Sub-pathway: 2-oxobutanoate from L-threonine
Step 1 of 1: threonine ammonia-lyase (EC 4.3.1.19). Genes: ilvA (MBO_05439, A0A066UDR7)
  L-threonine = 2-oxobutanoate + NH4(+) [RHEA:22108]

Sub-pathway: L-isoleucine from 2-oxobutanoate
Step 1 of 4: acetolactate synthase (EC 2.2.1.6). Genes: ilvH (MBO_04374, A0A066UM62), MBO_04379 (A0A066UMA0)
  2 pyruvate + H(+) = (2S)-2-acetolactate + CO2 [RHEA:25249]
Step 2 of 4: ketol-acid reductoisomerase (NADP(+)) (EC 1.1.1.86); ketol-acid reductoisomerase [NAD(P)(+)] (EC 1.1.1.383). Genes: ilvC (MBO_04354, A0A066UM97)
  (2R)-2,3-dihydroxy-3-methylbutanoate + NADP(+) = (2S)-2-acetolactate + NADPH + H(+) [RHEA:22068]
  (2R,3R)-2,3-dihydroxy-3-methylpentanoate + NADP(+) = (S)-2-ethyl-2-hydroxy-3-oxobutanoate + NADPH + H(+) [RHEA:13493]
Step 3 of 4: dihydroxy-acid dehydratase (EC 4.2.1.9). Genes: ilvD (MBO_00645, A0A066UIL4)
  (2R)-2,3-dihydroxy-3-methylbutanoate = 3-methyl-2-oxobutanoate + H2O [RHEA:24809]
  (2R,3R)-2,3-dihydroxy-3-methylpentanoate = (S)-3-methyl-2-oxopentanoate + H2O [RHEA:27694]
Step 4 of 4: branched-chain-amino-acid transaminase (EC 2.6.1.42). Genes: ilvE (MBO_02505, A0A066UPE3)
  L-isoleucine + 2-oxoglutarate = (S)-3-methyl-2-oxopentanoate + L-glutamate [RHEA:24801]
  L-valine + 2-oxoglutarate = 3-methyl-2-oxobutanoate + L-glutamate [RHEA:24813]
  L-leucine + 2-oxoglutarate = 4-methyl-2-oxopentanoate + L-glutamate [RHEA:18321]
